RNA polymerase - Caminibacter mediatlanticus
KEGG pathway cmed03020
Organism: Caminibacter mediatlanticus (Prokaryotes > Bacteria > Campylobacterota > Caminibacter)
The steps and any description are KEGG's general ones. This genome's genes are matched to them by orthology.
Class: Genetic Information Processing > Transcription

Genes
rpoB (FE773_00055): DNA-directed RNA polymerase subunit beta [K03043; EC 2.7.7.6]
rpoC (FE773_00050): DNA-directed RNA polymerase subunit beta' [K03046; EC 2.7.7.6]
FE773_01570: DNA-directed RNA polymerase subunit alpha [K03040; EC 2.7.7.6]
FE773_07945: DNA-directed RNA polymerase subunit omega [K03060; EC 2.7.7.6]
